Siroheme biosynthesis in Amycolatopsis bartoniae

Class: Porphyrin-containing compound metabolism. Proteins placed by automatic annotation (unreviewed entries).

Sub-pathway: sirohydrochlorin from precorrin-2
Step 1 of 1: precorrin-2 dehydrogenase (EC 1.3.1.76). Genes: cysG (GCM10017566_25240, A0A8H9IUX6)
  precorrin-2 + NAD(+) = sirohydrochlorin + NADH + 2 H(+) [RHEA:15613]
